Glycine biosynthesis in Brevibacterium ravenspurgense

Class: Amino-acid biosynthesis. Proteins placed by automatic annotation (unreviewed entries).

Sub-pathway: glycine from L-serine
Step 1 of 1: glycine hydroxymethyltransferase (EC 2.1.2.1). Genes: glyA1 (Bravens_01665, A0A150H939)
  (6R)-5,10-methylene-5,6,7,8-tetrahydrofolate + glycine + H2O = (6S)-5,6,7,8-tetrahydrofolate + L-serine [RHEA:15481]
